eugenol and isoeugenol biosynthesis

Organism: Amaranthus hypochondriacus
Source: AhypochondriacusCyc enzyme list, placed on PMN pathways by enzyme name (computationally predicted pathway/genome database)

Steps:
1. coniferyl alcohol + acetyl-CoA => coniferyl acetate + coenzyme A (EC 2.3.1.224; RXN-9244)
   enzyme: coniferyl alcohol acetyltransferase, encoded by AH012804, AH019177
2. coniferyl acetate + NADPH => isoeugenol + acetate + NADP+ (EC 1.1.1.319; RXN-9246)
   enzyme: Cb-isoeugenol synthase, encoded by AH022386, AH009740
3. coniferyl acetate + NADPH => eugenol + acetate + NADP+ (EC 1.1.1.318; RXN-9245)
   enzyme: Eugenol synthase, encoded by AH001798, AH019342, AH010816
   follows step 1

Genes (7): AH012804, AH019177, AH022386, AH009740, AH001798, AH019342, AH010816

Identifier: PWY-5859
Pathway class: Cinnamate Biosynthesis
Linked pathways: coniferyl alcohol -> phenylpropanoid biosynthesis
Evidence in the reference record: computational

Summary (from the reference record of this pathway):
Eugenol and isoeugenol are scent volatiles of the phenylpropene type that plants emit as attractants and in defense. The phenylpropenes have a phenyl ring with a propenyl side chain derived from coumaryl, coniferyl and sinapyl alcohol which precursors of the lignin biosynthetic pathway [PMID 17912370]. Eugenol has been in the forefront of the spice trade since ancient times, the food-preserving and analgesic properties of eugenol-rich clove has led discoveries of new nations and trade routes. The characteristic scent of basil plant is due to the volatile eugenol, produced by the enzyme eugenol synthase [PMID 17912370]. The antimicrobial properties of neutrophils are shown to be inhibited by eugenol [PMID 18215676]. Different plants emit them in combinations of varying amounts which imparts the distinctive aromas of flowers, in Clarkia the flowers emit an equal mixture of eugenol and isogenol giving them strong scents [PMID 18208524] and in Petunia the flowers emit more isoeugenol and small amounts of eugenol having odor similar to freshly cut herbs. The emission of these scent volatiles are diurnal in Petunia, the maximum being at midnight [PMID 17241449].
